Unassigned in Bacillus megaterium NCT 2
Subsystem of AGORA2 Bacillus megaterium NCT 2, a genome-scale metabolic model of Bacillus megaterium NCT 2, version 2.01. It holds 6 reactions and 4 genes.

1. Oxaloacetate Decarboxylase (OAADC), EC 1.1.1.38, 1.1.1.40, 4.1.1.-, 4.1.1.3
   proton + Oxaloacetate -> Carbon dioxide + Pyruvate  (cytosol)
   Genes: OEA_RS17735

2. Propanoate:CoA ligase (AMP-forming) irreversible (r0318i)
   ATP + proton + Propionate -> Propinol adenylate + Diphosphate  (cytosol)
   Genes: OEA_RS03825

3. Propinol Adenylate:Coa Ligase (AMP-Forming) Ec:6.2.1.17 Ec:6.2.1.1 (r0220)
   Propinol adenylate + Coenzyme A <-> AMP + proton + Propanoyl-CoA  (cytosol)
   Genes: OEA_RS03825

4. ATP:(R)-Glycerate 3-Phosphotransferase Ec:2.7.1.31 (r0339)
   ATP + D-glycerate -> 3-Phospho-D-glycerate + ADP + proton  (cytosol)
   Genes: OEA_RS13800

5. Isocitrate:NADP+ Oxidoreductase (Decarboxylating) Ec:1.1.1.42 (r0422)
   Isocitrate + Nicotinamide adenine dinucleotide phosphate <-> oxalatosuccinate(3-) + proton + Nicotinamide adenine dinucleotide phosphate - reduced  (cytosol)
   Genes: OEA_RS04030

6. Oxalosuccinate:NADP+ Oxidoreductase (Decarboxylating) Ec:1.1.1.42 (r0082)
   oxalatosuccinate(3-) + proton -> 2-Oxoglutarate + Carbon dioxide  (cytosol)
   Genes: OEA_RS04030